# Protein export - Haloterrigena alkaliphila
KEGG pathway hakz03060
Organism: Haloterrigena alkaliphila (Prokaryotes > Archaea > Methanobacteriota > Haloterrigena)
The steps and any description are KEGG's general ones. This genome's genes are matched to them by orthology.
Class: Genetic Information Processing > Folding, sorting and degradation

Genes
secY (J0X25_17685): preprotein translocase subunit SecY [K03076]
J0X25_10925: preprotein translocase subunit SecD [K03072]
J0X25_10930: protein translocase subunit SecF [K03074]
J0X25_07745: signal recognition particle protein Srp54 [K03106; EC 3.6.5.4]
ffs (J0X25_12415): signal recognition particle sRNA [K01983]
ftsY (J0X25_07635): signal recognition particle-docking protein FtsY [K03110]
J0X25_01005: protein translocase SEC61 complex subunit gamma [K07342]
J0X25_15855: signal recognition particle subunit SRP19/SEC65 family protein [K03105]
J0X25_00795: TRC40/GET3/ArsA family transport-energizing ATPase [K01551; EC 7.3.2.7, 7.3.-.-]
J0X25_02635: TRC40/GET3/ArsA family transport-energizing ATPase [K01551; EC 7.3.2.7, 7.3.-.-]
J0X25_06090: arsenical pump-driving ATPase GET3 [K01551; EC 7.3.2.7, 7.3.-.-]
J0X25_11765: twin-arginine translocase TatA/TatE family subunit [K03116]
J0X25_07350: twin-arginine translocase subunit TatC [K03118]
J0X25_07355: twin-arginine translocase subunit TatC [K03118]
J0X25_05280: signal peptidase I [K13280; EC 3.4.21.89]
J0X25_06600: S26 family signal peptidase [K13280; EC 3.4.21.89]
